A KEGG organism pathway
Organism: Saccharopolyspora erythraea (Prokaryotes > Bacteria > Actinomycetota > Saccharopolyspora)
Projected from a reference pathway through KEGG orthologs, so not all of it need apply to this organism.

## Reaction sequence 1
Step 1: Propanoyl-CoA + (S)-Methylmalonyl-CoA => 6-Deoxyerythronolide B. Propanoyl-CoA + 6 (S)-Methylmalonyl-CoA + 6 NADPH + 6 H+ <=> 6-Deoxyerythronolide B + 7 CoA + 6 CO2 + H2O + 6 NADP+ (R00918, EC 2.3.1.94). Catalysed by 6-deoxyerythronolide-B synthase EryAI: eryAI (SACE_0721); 6-deoxyerythronolide B synthase EryAII: eryAII (SACE_0723); 6-deoxyerythronolide B synthase EryAIII: eryAIII (SACE_0724).
Step 2: 6-Deoxyerythronolide B => Erythronolide B. 6-Deoxyerythronolide B + 2 Reduced ferredoxin + 2 H+ + Oxygen <=> Erythronolide B + 2 Oxidized ferredoxin + H2O (R05270, EC 1.14.15.35). Catalysed by 6-deoxyerythronolide B hydroxylase: eryF (SACE_0730).
Step 3: Erythronolide B => 3-O-alpha-Mycarosylerythronolide B. Erythronolide B + dTDP-L-mycarose <=> 3-O-alpha-Mycarosylerythronolide B + dTDP (R05530, EC 2.4.1.328). Catalysed by erythronolide mycarosyltransferase: eryBV (SACE_0719).
Step 4: 3-O-alpha-Mycarosylerythronolide B => Erythromycin D. dTDP-D-desosamine + 3-O-alpha-Mycarosylerythronolide B <=> Erythromycin D + dTDP (R05531, EC 2.4.1.278). Catalysed by 3-alpha-mycarosylerythronolide B desosaminyl transferase: eryCIII (SACE_0726); 3-alpha-mycarosylerythronolide B desosaminyl transferase auxiliary protein: eryCII (SACE_0725).
Step 5: Erythromycin D => Erythromycin C. Erythromycin D + NADPH + H+ + Oxygen <=> Erythromycin C + NADP+ + H2O (R05522, EC 1.14.13.154). Catalysed by erythromycin 12 hydroxylase: eryK (SACE_0713).
Step 6: Erythromycin C => Erythromycin. S-Adenosyl-L-methionine + Erythromycin C <=> S-Adenosyl-L-homocysteine + Erythromycin (R05520, EC 2.1.1.254). Catalysed by erythromycin 3''-O-methyltransferase: eryG (SACE_0728).
Step 7: From the product of step 4: Erythromycin D => Erythromycin B. S-Adenosyl-L-methionine + Erythromycin D <=> S-Adenosyl-L-homocysteine + Erythromycin B (R05532, EC 2.1.1.254). Catalysed by erythromycin 3''-O-methyltransferase: eryG.

## Further reactions
Erythromycin B => Erythromycin. Erythromycin B + NADPH + H+ + Oxygen <=> Erythromycin + NADP+ + H2O (R05521, EC 1.14.13.154). Catalysed by erythromycin 12 hydroxylase: eryK.

The pathway described above: Biosynthesis of 12-, 14- and 16-membered macrolides - Saccharopolyspora erythraea
KEGG pathway sen00522
Class: Metabolism > Metabolism of terpenoids and polyketides

## Modules complete in this genome
Erythromycin biosynthesis, propanoyl-CoA + methylmalonyl-CoA => deoxyerythronolide B => erythromycin A/B (M00774)
